Riboflavin metabolism - Knoellia sp. S7-12
KEGG pathway kno00740
Organism: Knoellia sp. S7-12 (Prokaryotes > Bacteria > Actinomycetota > Knoellia)
Genes are placed on KEGG's reference pathway by orthology. The organism may not use every step.
Only part of this genome's gene assignments is listed here.
Class: Metabolism > Metabolism of cofactors and vitamins

## Reactions
GTP => 2,5-Diamino-6-(5-phospho-D-ribosylamino)pyrimidin-4(3H)-one. GTP + 4 H2O <=> Formate + 2,5-Diamino-6-(5-phospho-D-ribosylamino)pyrimidin-4(3H)-one + 2 Orthophosphate (R00425, EC 3.5.4.25). Catalysed by GTP cyclohydrolase II: ribA (V6K52_01765); 3,4-dihydroxy 2-butanone 4-phosphate synthase / GTP cyclohydrolase II: ribB (V6K52_09450).
2,5-Diamino-6-(5-phospho-D-ribosylamino)pyrimidin-4(3H)-one => 5-Amino-6-(5'-phosphoribosylamino)uracil. 2,5-Diamino-6-(5-phospho-D-ribosylamino)pyrimidin-4(3H)-one + H2O <=> 5-Amino-6-(5'-phosphoribosylamino)uracil + Ammonia (R03459, EC 3.5.4.26). Catalysed by diaminohydroxyphosphoribosylaminopyrimidine deaminase / 5-amino-6-(5-phosphoribosylamino)uracil reductase: ribD (V6K52_09435).
5-Amino-6-(5'-phosphoribosylamino)uracil => 5-Amino-6-(5'-phospho-D-ribitylamino)uracil. 5-Amino-6-(5'-phospho-D-ribitylamino)uracil + NADP+ <=> 5-Amino-6-(5'-phosphoribosylamino)uracil + NADPH + H+ (R03458, EC 1.1.1.193). Catalysed by diaminohydroxyphosphoribosylaminopyrimidine deaminase / 5-amino-6-(5-phosphoribosylamino)uracil reductase: ribD.
D-Ribulose 5-phosphate => L-3,4-Dihydroxybutan-2-one 4-phosphate. D-Ribulose 5-phosphate <=> L-3,4-Dihydroxybutan-2-one 4-phosphate + Formate (R07281, EC 4.1.99.12). Catalysed by 3,4-dihydroxy 2-butanone 4-phosphate synthase / GTP cyclohydrolase II: ribB.
5-Amino-6-(1-D-ribitylamino)uracil + L-3,4-Dihydroxybutan-2-one 4-phosphate => 6,7-Dimethyl-8-(D-ribityl)lumazine. 5-Amino-6-(1-D-ribitylamino)uracil + L-3,4-Dihydroxybutan-2-one 4-phosphate <=> 6,7-Dimethyl-8-(D-ribityl)lumazine + 2 H2O + Orthophosphate (R04457, EC 2.5.1.78). Catalysed by 6,7-dimethyl-8-ribityllumazine synthase: ribH (V6K52_09455).
